# Peroxisome - yeast - Heterobasidion irregulare
KEGG pathway hir04149
Organism: Heterobasidion irregulare (Eukaryotes > Fungi > Basidiomycetes > Agaricomycetes)
Projected from a reference pathway through KEGG orthologs, so not all of it need apply to this organism.
Only part of this genome's gene assignments is listed here.
Class: Cellular Processes > Transport and catabolism

[Genes]
* MDH1 (HETIRDRAFT_146994): NAD-malate dehydrogenase [K00026; EC 1.1.1.37]
* MDH2 (HETIRDRAFT_155703): NAD-dependent malate dehydrogenase [K00026; EC 1.1.1.37]
* HETIRDRAFT_127243: hypothetical protein [K00031; EC 1.1.1.42]
* HETIRDRAFT_331653: hypothetical protein [K00031; EC 1.1.1.42]
* HETIRDRAFT_37241: hypothetical protein [K00031; EC 1.1.1.42]
* HETIRDRAFT_416542: hypothetical protein [K00031; EC 1.1.1.42]
* HETIRDRAFT_450270: hypothetical protein [K00031; EC 1.1.1.42]
* HETIRDRAFT_453158: hypothetical protein [K00031; EC 1.1.1.42]
* HETIRDRAFT_435195: hypothetical protein [K00232; EC 1.3.3.6]
* HETIRDRAFT_53722: hypothetical protein [K00232; EC 1.3.3.6]
* HETIRDRAFT_379293: hypothetical protein [K00383; EC 1.8.1.7]
* HETIRDRAFT_424904: hypothetical protein [K00486; EC 1.14.13.9]
* HETIRDRAFT_156110: hypothetical protein [K00624; EC 2.3.1.7]
* HETIRDRAFT_156259: hypothetical protein [K00624; EC 2.3.1.7]
* HETIRDRAFT_481727: hypothetical protein [K00624; EC 2.3.1.7]
* HETIRDRAFT_42000: arsenite-translocating ATPase [K01551; EC 7.3.2.7, 7.3.-.-]
* HETIRDRAFT_427649: hypothetical protein [K01638; EC 2.3.3.9]
* HETIRDRAFT_157258: hypothetical protein [K01647; EC 2.3.3.1]
* HETIRDRAFT_450643: hypothetical protein [K01647; EC 2.3.3.1]
* HETIRDRAFT_314980: hypothetical protein [K01705; EC 4.2.1.36]
* acs5 (HETIRDRAFT_154409): expressed putative fatty acid biosynthesis enzyme [K01897; EC 6.2.1.3]
* acs7 (HETIRDRAFT_155672): expressed putative fatty acid biosynthesis enzyme [K01897; EC 6.2.1.3]
* HETIRDRAFT_148857: catalase [K03781; EC 1.11.1.6]
* HETIRDRAFT_41330: catalase [K03781; EC 1.11.1.6]
* HETIRDRAFT_64639: catalase [K03781; EC 1.11.1.6]
* HETIRDRAFT_62523: peroxisomal biogenesis factor 2 Pex2 [K06664; EC 2.3.2.27, 2.3.2.36]
* HETIRDRAFT_140684: gamma subunit of Pre protein translocase [K07342]
* HETIRDRAFT_431648: hypothetical protein [K07513; EC 2.3.1.16]
* HETIRDRAFT_441328: hypothetical protein [K07513; EC 2.3.1.16]
* HETIRDRAFT_468663: hypothetical protein [K07513; EC 2.3.1.16]
* HETIRDRAFT_450617: hypothetical protein [K09481]
* HETIRDRAFT_126386: hypothetical protein [K12200]
* HETIRDRAFT_52732: hypothetical protein [K12200]
* HETIRDRAFT_127365: hypothetical protein [K13237; EC 1.3.1.124]
* HETIRDRAFT_311052: hypothetical protein [K13239; EC 5.3.3.8]
* HETIRDRAFT_377946: hypothetical protein [K13335]
* HETIRDRAFT_52554: peroxisomal assembly protein PEX3 [K13336]
* HETIRDRAFT_50226: hypothetical protein [K13341]
* HETIRDRAFT_434767: peroxisome targeting signal receptor Pex5 [K13342]
* HETIRDRAFT_46561: peroxisome targeting sequence binding protein Pex5 [K13342]
* HETIRDRAFT_153860: peroxisomal membrane anchor protein Pex14 [K13343]
* HETIRDRAFT_148325: peroxisomal biogenesis protein Pex13 [K13344]
* HETIRDRAFT_167277: peroxisome biogenesis factor Pex10 [K13346; EC 2.3.2.27]
* HETIRDRAFT_40385: hypothetical protein [K13352]
* HETIRDRAFT_48385: mitochondrial carrier protein [K13354]
* HETIRDRAFT_414741: hypothetical protein [K14454; EC 2.6.1.1]
* HETIRDRAFT_458625: multifunctional beta-oxidation protein [K14729; EC 4.2.1.-, 1.1.1.-]
* HETIRDRAFT_154035: ABC transporter [K15628; EC 7.6.2.4]
* HETIRDRAFT_9760: ABC transporter [K15628; EC 7.6.2.4]
* HETIRDRAFT_242682: hypothetical protein [K17279]
* HETIRDRAFT_411365: hypothetical protein [K17279]
* HETIRDRAFT_443888: hypothetical protein [K17775]
* HETIRDRAFT_387189: hypothetical protein [K17969]
* HETIRDRAFT_59772: hypothetical protein [K22133; EC 6.2.1.8]
* GST9 (HETIRDRAFT_107605): glutathione S-transferase [K29001; EC 1.8.5.1, 2.5.1.18]
* GST11 (HETIRDRAFT_39076): glutathione S-transferase [K29001; EC 1.8.5.1, 2.5.1.18]
* GST8 (HETIRDRAFT_442680): glutathione S-transferase [K29001; EC 1.8.5.1, 2.5.1.18]
